L-lysine biosynthesis via DAP pathway in Legionella beliardensis

Class: Amino-acid biosynthesis. Proteins placed by automatic annotation (unreviewed entries).

Sub-pathway: (S)-tetrahydrodipicolinate from L-aspartate
Step 1 of 4: aspartate kinase (EC 2.7.2.4). Genes: thrA (NCTC13315_02275, A0A378I406)
  L-aspartate + ATP = 4-phospho-L-aspartate + ADP [RHEA:23776]
Step 2 of 4: aspartate-semialdehyde dehydrogenase (EC 1.2.1.11). Genes: asd (NCTC13315_02173, A0A378I362)
  L-aspartate 4-semialdehyde + phosphate + NADP(+) = 4-phospho-L-aspartate + NADPH + H(+) [RHEA:24284]
Step 3 of 4: 4-hydroxy-tetrahydrodipicolinate synthase (EC 4.3.3.7). Genes: dapA (NCTC13315_01961, A0A378I2M9)
  L-aspartate 4-semialdehyde + pyruvate = (2S,4S)-4-hydroxy-2,3,4,5-tetrahydrodipicolinate + H2O + H(+) [RHEA:34171]
Step 4 of 4: 4-hydroxy-tetrahydrodipicolinate reductase (EC 1.17.1.8). Genes: dapB (NCTC13315_00166, A0A378HYX5)
  (S)-2,3,4,5-tetrahydrodipicolinate + NADP(+) + H2O = (2S,4S)-4-hydroxy-2,3,4,5-tetrahydrodipicolinate + NADPH + H(+) [RHEA:35331]
  (S)-2,3,4,5-tetrahydrodipicolinate + NAD(+) + H2O = (2S,4S)-4-hydroxy-2,3,4,5-tetrahydrodipicolinate + NADH + H(+) [RHEA:35323]

Sub-pathway: LL-2,6-diaminopimelate from (S)-tetrahydrodipicolinate (succinylase route)
Step 1 of 3: 2,3,4,5-tetrahydropyridine-2,6-dicarboxylate N-succinyltransferase (EC 2.3.1.117). Genes: dapD (NCTC13315_01187, A0A378I1U9)
  (S)-2,3,4,5-tetrahydrodipicolinate + succinyl-CoA + H2O = (S)-2-succinylamino-6-oxoheptanedioate + CoA [RHEA:17325]
Step 3 of 3: succinyl-diaminopimelate desuccinylase (EC 3.5.1.18). Genes: dapE (NCTC13315_01186, A0A378I8E6)
  N-succinyl-(2S,6S)-2,6-diaminopimelate + H2O = (2S,6S)-2,6-diaminopimelate + succinate [RHEA:22608]

Sub-pathway: DL-2,6-diaminopimelate from LL-2,6-diaminopimelate
Step 1 of 1: diaminopimelate epimerase (EC 5.1.1.7). Genes: dapF (NCTC13315_00305, A0A378HY23)
  (2S,6S)-2,6-diaminopimelate = meso-2,6-diaminopimelate [RHEA:15393]

Not placed at a step:
Other members. Genes: lysC (NCTC13315_02052, A0A378I2V5)
